Pathway: Purine metabolism - Corynebacterium pseudodiphtheriticum
KEGG pathway cpsp00230
Organism: Corynebacterium pseudodiphtheriticum (Prokaryotes > Bacteria > Actinomycetota > Corynebacterium)
Genes are placed on KEGG's reference pathway by orthology. The organism may not use every step.
Only part of this genome's gene assignments is listed here.
Class: Metabolism > Nucleotide metabolism

## De novo purine biosynthesis, PRPP + glutamine => IMP (module M00048, complete in this genome)
1) 5-Phospho-alpha-D-ribose 1-diphosphate + L-Glutamine => 5-Phosphoribosylamine. 5-Phosphoribosylamine + Diphosphate + L-Glutamate <=> L-Glutamine + 5-Phospho-alpha-D-ribose 1-diphosphate + H2O (R01072, EC 2.4.2.14). Catalysed by amidophosphoribosyltransferase: purF (L9H27_02030).
2) 5-Phosphoribosylamine => 5'-Phosphoribosylglycinamide. ATP + 5-Phosphoribosylamine + Glycine <=> ADP + Orthophosphate + 5'-Phosphoribosylglycinamide (R04144, EC 6.3.4.13). Catalysed by phosphoribosylamine---glycine ligase: purD (L9H27_01980).
3) 5'-Phosphoribosylglycinamide => 5'-Phosphoribosyl-N-formylglycinamide. 10-Formyltetrahydrofolate + 5'-Phosphoribosylglycinamide <=> Tetrahydrofolate + 5'-Phosphoribosyl-N-formylglycinamide (R04325, EC 2.1.2.2). Catalysed by phosphoribosylglycinamide formyltransferase 1: purN (L9H27_03445).
4) 5'-Phosphoribosyl-N-formylglycinamide => 2-(Formamido)-N1-(5'-phosphoribosyl)acetamidine. ATP + 5'-Phosphoribosyl-N-formylglycinamide + L-Glutamine + H2O <=> ADP + Orthophosphate + 2-(Formamido)-N1-(5'-phosphoribosyl)acetamidine + L-Glutamate (R04463, EC 6.3.5.3). Catalysed by phosphoribosylformylglycinamidine synthase subunit PurS: purS (L9H27_02005); phosphoribosylformylglycinamidine synthase subunit PurQ / glutaminase: purQ (L9H27_02010); phosphoribosylformylglycinamidine synthase subunit PurL: purL (L9H27_02015).
5) 2-(Formamido)-N1-(5'-phosphoribosyl)acetamidine => Aminoimidazole ribotide. ATP + 2-(Formamido)-N1-(5'-phosphoribosyl)acetamidine <=> ADP + Orthophosphate + Aminoimidazole ribotide (R04208, EC 6.3.3.1). Catalysed by phosphoribosylformylglycinamidine cyclo-ligase: purM (L9H27_02035).
6) Aminoimidazole ribotide => 5-Carboxyamino-1-(5-phospho-D-ribosyl)imidazole. ATP + Aminoimidazole ribotide + HCO3- <=> ADP + Orthophosphate + 5-Carboxyamino-1-(5-phospho-D-ribosyl)imidazole (R07404, EC 6.3.4.18). Catalysed by 5-(carboxyamino)imidazole ribonucleotide synthase: L9H27_07960.
7) 5-Carboxyamino-1-(5-phospho-D-ribosyl)imidazole <=> 1-(5-Phospho-D-ribosyl)-5-amino-4-imidazolecarboxylate (R07405, EC 5.4.99.18). Catalysed by 5-(carboxyamino)imidazole ribonucleotide mutase: purE (L9H27_07955).
8) 1-(5-Phospho-D-ribosyl)-5-amino-4-imidazolecarboxylate <=> 1-(5'-Phosphoribosyl)-5-amino-4-(N-succinocarboxamide)-imidazole. ATP + 1-(5-Phospho-D-ribosyl)-5-amino-4-imidazolecarboxylate + L-Aspartate <=> ADP + Orthophosphate + 1-(5'-Phosphoribosyl)-5-amino-4-(N-succinocarboxamide)-imidazole (R04591, EC 6.3.2.6). Catalysed by phosphoribosylaminoimidazole-succinocarboxamide synthase: L9H27_01990.
9) 1-(5'-Phosphoribosyl)-5-amino-4-(N-succinocarboxamide)-imidazole <=> 1-(5'-Phosphoribosyl)-5-amino-4-imidazolecarboxamide. 1-(5'-Phosphoribosyl)-5-amino-4-(N-succinocarboxamide)-imidazole <=> Fumarate + 1-(5'-Phosphoribosyl)-5-amino-4-imidazolecarboxamide (R04559, EC 4.3.2.2). Catalysed by adenylosuccinate lyase: purB (L9H27_01985).
10) 1-(5'-Phosphoribosyl)-5-amino-4-imidazolecarboxamide => 1-(5'-Phosphoribosyl)-5-formamido-4-imidazolecarboxamide. 10-Formyltetrahydrofolate + 1-(5'-Phosphoribosyl)-5-amino-4-imidazolecarboxamide <=> Tetrahydrofolate + 1-(5'-Phosphoribosyl)-5-formamido-4-imidazolecarboxamide (R04560, EC 2.1.2.3). Catalysed by phosphoribosylaminoimidazolecarboxamide formyltransferase / IMP cyclohydrolase: purH (L9H27_03450).
11) 1-(5'-Phosphoribosyl)-5-formamido-4-imidazolecarboxamide <=> IMP. IMP + H2O <=> 1-(5'-Phosphoribosyl)-5-formamido-4-imidazolecarboxamide (R01127, EC 3.5.4.10). Catalysed by phosphoribosylaminoimidazolecarboxamide formyltransferase / IMP cyclohydrolase: purH.

## Guanine ribonucleotide biosynthesis, IMP => GDP,GTP (module M00050, complete in this genome)
1) IMP => Xanthosine 5'-phosphate. IMP + NAD+ + H2O <=> Xanthosine 5'-phosphate + NADH + H+ (R01130, EC 1.1.1.205). Catalysed by IMP dehydrogenase: L9H27_08435, guaB (L9H27_08440).
2) Xanthosine 5'-phosphate => GMP. ATP + Xanthosine 5'-phosphate + Ammonia <=> AMP + Diphosphate + GMP (R01230, EC 6.3.5.2). Catalysed by GMP synthase (glutamine-hydrolysing): L9H27_05425, guaA (L9H27_08425). Alternatively: ATP + Xanthosine 5'-phosphate + L-Glutamine + H2O <=> AMP + Diphosphate + GMP + L-Glutamate (R01231, EC 6.3.5.2). Catalysed by GMP synthase (glutamine-hydrolysing): L9H27_05425, guaA.
3) GMP <=> GDP. ATP + GMP <=> ADP + GDP (R00332, EC 2.7.4.8). Catalysed by guanylate kinase: gmk (L9H27_05685).
4) GDP <=> GTP. ATP + GDP <=> ADP + GTP (R00330, EC 2.7.4.6). Catalysed by nucleoside-diphosphate kinase: ndk (L9H27_02680).

## Adenine ribonucleotide biosynthesis, IMP => ADP,ATP (module M00049, complete in this genome)
1) IMP => N6-(1,2-Dicarboxyethyl)-AMP. GTP + IMP + L-Aspartate <=> GDP + Orthophosphate + N6-(1,2-Dicarboxyethyl)-AMP (R01135, EC 6.3.4.4). Catalysed by adenylosuccinate synthase: L9H27_01555.
2) N6-(1,2-Dicarboxyethyl)-AMP => AMP. N6-(1,2-Dicarboxyethyl)-AMP <=> Fumarate + AMP (R01083, EC 4.3.2.2). Catalysed by adenylosuccinate lyase: purB.
3) AMP <=> ADP. ATP + AMP <=> 2 ADP (R00127, EC 2.7.4.3). Catalysed by adenylate kinase: L9H27_08655.
4) ADP <=> ATP. ATP + NDP <=> ADP + Nucleoside triphosphate (R00331, EC 2.7.4.6). Catalysed by nucleoside-diphosphate kinase: ndk.

## Deoxyribonucleotide biosynthesis, ADP/GDP/CDP/UDP => dATP/dGTP/dCTP/dUTP (module M00053, complete in this genome)
1) ADP => dADP. dADP + Thioredoxin disulfide + H2O <=> Thioredoxin + ADP (R02017, EC 1.17.4.1). Catalysed by ribonucleoside-diphosphate reductase alpha chain: nrdE (L9H27_00820), nrdE (L9H27_02255); ribonucleoside-diphosphate reductase beta chain: nrdF (L9H27_00290), nrdF (L9H27_00835), nrdF (L9H27_02265).
2) dADP <=> dATP. ATP + dADP <=> ADP + dATP (R01137, EC 2.7.4.6). Catalysed by nucleoside-diphosphate kinase: ndk.
3) New starting compound: GDP => dGDP. dGDP + Thioredoxin disulfide + H2O <=> GDP + Thioredoxin (R02019, EC 1.17.4.1). Catalysed by ribonucleoside-diphosphate reductase alpha chain: nrdE; ribonucleoside-diphosphate reductase beta chain: nrdF.
4) dGDP <=> dGTP. ATP + dGDP <=> ADP + dGTP (R01857, EC 2.7.4.6). Catalysed by nucleoside-diphosphate kinase: ndk.
5) New starting compound: CDP => dCDP. dCDP + Thioredoxin disulfide + H2O <=> Thioredoxin + CDP (R02024, EC 1.17.4.1). Catalysed by ribonucleoside-diphosphate reductase alpha chain: nrdE; ribonucleoside-diphosphate reductase beta chain: nrdF.
6) dCDP => dCTP. ATP + dCDP <=> ADP + dCTP (R02326, EC 2.7.4.6). Catalysed by nucleoside-diphosphate kinase: ndk.
7) New starting compound: UDP => dUDP. dUDP + Thioredoxin disulfide + H2O <=> Thioredoxin + UDP (R02018, EC 1.17.4.1). Catalysed by ribonucleoside-diphosphate reductase alpha chain: nrdE; ribonucleoside-diphosphate reductase beta chain: nrdF.
8) dUDP => dUTP. ATP + dUDP <=> ADP + dUTP (R02331, EC 2.7.4.6). Catalysed by nucleoside-diphosphate kinase: ndk.

## Further reactions
- Adenosine => Inosine. Adenosine + H2O <=> Inosine + Ammonia (R01560, EC 3.5.4.4). Catalysed by adenosine deaminase: L9H27_08100; purine-nucleoside/S-methyl-5'-thioadenosine phosphorylase / adenosine deaminase: pgeF (L9H27_07085).
- Inosine <=> Hypoxanthine. Inosine + Orthophosphate <=> Hypoxanthine + alpha-D-Ribose 1-phosphate (R01863, EC 2.4.2.1). Catalysed by purine-nucleoside/S-methyl-5'-thioadenosine phosphorylase / adenosine deaminase: pgeF.
- Guanosine <=> Guanine. Guanosine + Orthophosphate <=> Guanine + alpha-D-Ribose 1-phosphate (R02147, EC 2.4.2.1). Catalysed by purine-nucleoside/S-methyl-5'-thioadenosine phosphorylase / adenosine deaminase: pgeF.
- D-Ribose 5-phosphate => 5-Phospho-alpha-D-ribose 1-diphosphate. ATP + D-Ribose 5-phosphate <=> AMP + 5-Phospho-alpha-D-ribose 1-diphosphate (R01049, EC 2.7.6.1). Catalysed by ribose-phosphate pyrophosphokinase: L9H27_03760.
- 1-(5'-Phosphoribosyl)-5-amino-4-imidazolecarboxamide <=> 5-Amino-4-imidazolecarboxyamide. 1-(5'-Phosphoribosyl)-5-amino-4-imidazolecarboxamide + Diphosphate <=> 5-Amino-4-imidazolecarboxyamide + 5-Phospho-alpha-D-ribose 1-diphosphate (R04378, EC 2.4.2.7). Catalysed by adenine phosphoribosyltransferase: L9H27_05855.
- Hypoxanthine => IMP. IMP + Diphosphate <=> Hypoxanthine + 5-Phospho-alpha-D-ribose 1-diphosphate (R01132, EC 2.4.2.8). Catalysed by hypoxanthine phosphoribosyltransferase: hpt (L9H27_01700).
- dAMP <=> dADP. ATP + dAMP <=> ADP + dADP (R01547, EC 2.7.4.3). Catalysed by adenylate kinase: L9H27_08655.
- Deoxyadenosine => Deoxyinosine. Deoxyadenosine + H2O <=> Deoxyinosine + Ammonia (R02556, EC 3.5.4.4). Catalysed by adenosine deaminase: L9H27_08100.
- AMP <=> Adenine. AMP + Diphosphate <=> Adenine + 5-Phospho-alpha-D-ribose 1-diphosphate (R00190, EC 2.4.2.7). Catalysed by adenine phosphoribosyltransferase: L9H27_05855.
- Inosine => Hypoxanthine. Inosine + H2O <=> Hypoxanthine + D-Ribose (R01770, EC 3.2.2.1). Catalysed by purine nucleosidase: L9H27_01445.
- Adenosine => Adenine. Adenosine + H2O <=> Adenine + D-Ribose (R01245, EC 3.2.2.1). Catalysed by purine nucleosidase: L9H27_01445.
- Adenosine <=> Adenine. Adenosine + Orthophosphate <=> Adenine + alpha-D-Ribose 1-phosphate (R01561, EC 2.4.2.1). Catalysed by purine-nucleoside/S-methyl-5'-thioadenosine phosphorylase / adenosine deaminase: pgeF.
- Xanthine => Xanthosine 5'-phosphate. Xanthosine 5'-phosphate + Diphosphate <=> Xanthine + 5-Phospho-alpha-D-ribose 1-diphosphate (R02142, EC 2.4.2.8). Catalysed by hypoxanthine phosphoribosyltransferase: hpt.
- Xanthosine => Xanthine. Xanthosine + H2O <=> Xanthine + D-Ribose (R02143, EC 3.2.2.1). Catalysed by purine nucleosidase: L9H27_01445.
- Urea => HCO3- + Ammonia. Urea + 2 H2O <=> HCO3- + 2 Ammonia (R13420, EC 3.5.1.5). Catalysed by urease subunit alpha: ureC (L9H27_07000); urease subunit beta: L9H27_07005; urease subunit gamma: L9H27_07010.
- ADP => P1,P4-Bis(5'-adenosyl)tetraphosphate. ADP + ATP <=> Orthophosphate + P1,P4-Bis(5'-adenosyl)tetraphosphate (R00126, EC 2.7.7.53). Catalysed by ATP adenylyltransferase: L9H27_05925.
- ATP => 3',5'-Cyclic AMP. ATP <=> 3',5'-Cyclic AMP + Diphosphate (R00089, EC 4.6.1.1). Catalysed by adenylate cyclase: L9H27_09325.
- Guanosine => Guanine. Guanosine + H2O <=> Guanine + D-Ribose (R01677, EC 3.2.2.1). Catalysed by purine nucleosidase: L9H27_01445.
- Guanine => GMP. GMP + Diphosphate <=> Guanine + 5-Phospho-alpha-D-ribose 1-diphosphate (R01229, EC 2.4.2.8). Catalysed by hypoxanthine phosphoribosyltransferase: hpt.
- dGTP => dGMP. dGTP + H2O <=> dGMP + Diphosphate (R01855, EC 3.6.1.-). Catalysed by XTP/dITP diphosphohydrolase: L9H27_02325.
- dGMP <=> dGDP. ATP + dGMP <=> ADP + dGDP (R02090, EC 2.7.4.8). Catalysed by guanylate kinase: gmk.
- N6-Succino-2-amino-2'-deoxyadenylate => dZMP. N6-Succino-2-amino-2'-deoxyadenylate <=> dZMP + Fumarate (R12851, EC 4.3.2.2). Catalysed by adenylosuccinate lyase: purB.
- dZMP => dZDP. dZMP + ATP <=> dZDP + ADP (R12852, EC 2.7.4.8). Catalysed by guanylate kinase: gmk.
- dZDP => dZTP. dZDP + ATP <=> dZTP + ADP (R12853, EC 2.7.4.6). Catalysed by nucleoside-diphosphate kinase: ndk.
- dGTP => Deoxyguanosine. dGTP + H2O <=> Deoxyguanosine + Triphosphate (R01856, EC 3.1.5.1). Catalysed by dGTPase: L9H27_07750.
- GTP => Guanosine 3'-diphosphate 5'-triphosphate. ATP + GTP <=> AMP + Guanosine 3'-diphosphate 5'-triphosphate (R00429, EC 2.7.6.5). Catalysed by GTP diphosphokinase / guanosine-3',5'-bis(diphosphate) 3'-diphosphatase: L9H27_05850.
- Guanosine 3'-diphosphate 5'-triphosphate <=> Guanosine 3',5'-bis(diphosphate). Guanosine 3'-diphosphate 5'-triphosphate + H2O <=> Guanosine 3',5'-bis(diphosphate) + Orthophosphate (R03409, EC 3.6.1.11, 3.6.1.40). Catalysed by exopolyphosphatase / guanosine-5'-triphosphate,3'-diphosphate pyrophosphatase: L9H27_03835, L9H27_09130.
- Guanosine 3',5'-bis(diphosphate) <=> GDP. Guanosine 3',5'-bis(diphosphate) + H2O <=> GDP + Diphosphate (R00336, EC 3.1.7.2). Catalysed by GTP diphosphokinase / guanosine-3',5'-bis(diphosphate) 3'-diphosphatase: L9H27_05850.
- GTP => 3',5'-Cyclic GMP. GTP <=> 3',5'-Cyclic GMP + Diphosphate (R00434, EC 4.6.1.1). Catalysed by adenylate cyclase: L9H27_09325.
- IDP <=> ITP. ATP + IDP <=> ADP + ITP (R00722, EC 2.7.4.6). Catalysed by nucleoside-diphosphate kinase: ndk.
- ITP => IMP. ITP + H2O <=> IMP + Diphosphate (R00720, EC 3.6.1.66). Catalysed by XTP/dITP diphosphohydrolase: L9H27_02325.
- XTP => Xanthosine 5'-phosphate. XTP + H2O <=> Xanthosine 5'-phosphate + Diphosphate (R02720, EC 3.6.1.66). Catalysed by XTP/dITP diphosphohydrolase: L9H27_02325.
- dIDP <=> dITP. ATP + dIDP <=> ADP + dITP (R03530, EC 2.7.4.6). Catalysed by nucleoside-diphosphate kinase: ndk.
- dITP => 2'-Deoxyinosine 5'-phosphate. dITP + H2O <=> 2'-Deoxyinosine 5'-phosphate + Diphosphate (R03531, EC 3.6.1.66). Catalysed by XTP/dITP diphosphohydrolase: L9H27_02325.
- Sulfate => Adenylyl sulfate. ATP + Sulfate <=> Diphosphate + Adenylyl sulfate (R00529, EC 2.7.7.4). Catalysed by sulfate adenylyltransferase subunit 1: L9H27_10270; sulfate adenylyltransferase subunit 2: L9H27_10275.
- Adenylyl sulfate => P1,P4-Bis(5'-adenosyl)tetraphosphate. Adenylyl sulfate + ATP <=> Sulfate + P1,P4-Bis(5'-adenosyl)tetraphosphate (R01618, EC 2.7.7.53). Catalysed by ATP adenylyltransferase: L9H27_05925.

## Modules complete in this genome
- De novo purine biosynthesis, PRPP + glutamine => IMP (M00048)
- Adenine ribonucleotide biosynthesis, IMP => ADP,ATP (M00049)
- Guanine ribonucleotide biosynthesis, IMP => GDP,GTP (M00050)
- Deoxyribonucleotide biosynthesis, ADP/GDP/CDP/UDP => dATP/dGTP/dCTP/dUTP (M00053)
- PRPP biosynthesis, ribose-5P => PRPP (M00005)
